phaeogem Halopteris paniculata: phospholipid remodeling (phosphatidylethanolamine, yeast)
Organism: Halopteris paniculata
4 reactions and 38 genes.

1. glycerophosphorylethanolamine phosphodiesterase (RXN-14160)
   sn-glycero-3-phosphoethanolamine + H2O => sn-glycerol 3-phosphate + ethanolamine + H+  (cytosol)
   Genes: (H_paniculata_contig187_4630_1) or (H_paniculata_contig1637_3642_1)

2. RXN-15035
   1-(oleoyl)-sn-glycero-3-phosphoethanolamine + H2O => sn-glycero-3-phosphoethanolamine + oleate + H+  (cytosol)
   Genes: (H_paniculata_contig3807_9984_1) or (H_paniculata_contig11736_1113_1) or (H_paniculata_contig728_15252_1) or (H_paniculata_contig2176_5752_1) or (H_paniculata_contig13801_2334_1) or (H_paniculata_contig5801_13397_1) or (H_paniculata_contig502_12269_1) or (H_paniculata_contig950_17241_1) or (H_paniculata_contig3893_10153_1) or (H_paniculata_contig7991_16009_1) or (H_paniculata_contig322_8671_1 and H_paniculata_contig502_12269_1) or (H_paniculata_contig48229_11920_1 and H_paniculata_contig9438_17189_1)

3. RXN-15036
   oleoyl-CoA + 1-(oleoyl)-sn-glycero-3-phosphoethanolamine <=> 1-18:1-2-18:1-phosphatidylethanolamine + CoA  (cytosol)
   Genes: (H_paniculata_contig5013_12258_1) or (H_paniculata_contig3490_9300_1) or (H_paniculata_contig25712_7005_1) or (H_paniculata_contig21252_5571_1) or (H_paniculata_contig45150_11358_1) or (H_paniculata_contig47420_11784_1) or (H_paniculata_contig25133_6838_1) or (H_paniculata_contig25133_6838_1 and H_paniculata_contig25712_7005_1) or (H_paniculata_contig21252_5571_1 and H_paniculata_contig45150_11358_1 and H_paniculata_contig47420_11784_1) or (H_paniculata_contig15042_2997_1) or (H_paniculata_contig1864_4609_1)

4. phospholipase A2 (RXN-15067)
   1-18:1-2-18:1-phosphatidylethanolamine + H2O => 1-(oleoyl)-sn-glycero-3-phosphoethanolamine + oleate + H+  (cytosol)
   Genes: (H_paniculata_contig306_8292_1) or (H_paniculata_contig31837_8575_1) or (H_paniculata_contig1107_694_1) or (H_paniculata_contig574_13300_1) or (H_paniculata_contig728_15252_1) or (H_paniculata_contig2213_5861_1 and H_paniculata_contig7991_16009_1) or (H_paniculata_contig9438_17189_1) or (H_paniculata_contig7991_16009_1) or (H_paniculata_contig15557_3242_1) or (H_paniculata_contig632_14110_1) or (H_paniculata_contig2213_5861_1) or (H_paniculata_contig80928_16105_1) or (H_paniculata_contig136_2224_1) or (H_paniculata_contig4797_11873_1) or (H_paniculata_contig5354_12774_1 and H_paniculata_contig26210_7165_1) or (H_paniculata_contig8876_16765_1) or (H_paniculata_contig3745_9859_1) or (H_paniculata_contig48229_11920_1 and H_paniculata_contig9438_17189_1)

Genes: H_paniculata_contig187_4630_1, H_paniculata_contig1637_3642_1, H_paniculata_contig3807_9984_1, H_paniculata_contig11736_1113_1, H_paniculata_contig728_15252_1, H_paniculata_contig2176_5752_1, H_paniculata_contig13801_2334_1, H_paniculata_contig5801_13397_1, H_paniculata_contig502_12269_1, H_paniculata_contig950_17241_1, H_paniculata_contig3893_10153_1, H_paniculata_contig7991_16009_1, H_paniculata_contig322_8671_1, H_paniculata_contig48229_11920_1, H_paniculata_contig9438_17189_1, H_paniculata_contig5013_12258_1, H_paniculata_contig3490_9300_1, H_paniculata_contig25712_7005_1, H_paniculata_contig21252_5571_1, H_paniculata_contig45150_11358_1, H_paniculata_contig47420_11784_1, H_paniculata_contig25133_6838_1, H_paniculata_contig15042_2997_1, H_paniculata_contig1864_4609_1, H_paniculata_contig306_8292_1, H_paniculata_contig31837_8575_1, H_paniculata_contig1107_694_1, H_paniculata_contig574_13300_1, H_paniculata_contig2213_5861_1, H_paniculata_contig15557_3242_1, H_paniculata_contig632_14110_1, H_paniculata_contig80928_16105_1, H_paniculata_contig136_2224_1, H_paniculata_contig4797_11873_1, H_paniculata_contig5354_12774_1, H_paniculata_contig26210_7165_1, H_paniculata_contig8876_16765_1, H_paniculata_contig3745_9859_1